Protoporphyrin-IX biosynthesis in Shinella zoogloeoides

Class: Porphyrin-containing compound metabolism. Proteins placed by automatic annotation (unreviewed entries).

Sub-pathway: 5-aminolevulinate from glycine
Step 1 of 1: 5-aminolevulinate synthase (EC 2.3.1.37). Genes: hemA (GR156_17290, A0A6N8TGK3)
  succinyl-CoA + glycine + H(+) = 5-aminolevulinate + CO2 + CoA [RHEA:12921]

Sub-pathway: coproporphyrinogen-III from 5-aminolevulinate
Step 1 of 4: porphobilinogen synthase (EC 4.2.1.24). Genes: hemB (GR156_04140, A0A6N8TE46)
  2 5-aminolevulinate = porphobilinogen + 2 H2O + H(+) [RHEA:24064]
Step 2 of 4: hydroxymethylbilane synthase (EC 2.5.1.61). Genes: hemC (GR156_15620, A0A6N8TKI5)
  4 porphobilinogen + H2O = hydroxymethylbilane + 4 NH4(+) [RHEA:13185]
Step 4 of 4: uroporphyrinogen decarboxylase (EC 4.1.1.37). Genes: hemE (GR156_10700, A0A6N8TBW2)
  uroporphyrinogen III + 4 H(+) = coproporphyrinogen III + 4 CO2 [RHEA:19865]

Sub-pathway: protoporphyrinogen-IX from coproporphyrinogen-III (AdoMet route)
Step 1 of 1: coproporphyrinogen dehydrogenase (EC 1.3.98.3). Genes: hemN (GR156_01965, A0A6N8TCW6)
  coproporphyrinogen III + 2 S-adenosyl-L-methionine = protoporphyrinogen IX + 2 5'-deoxyadenosine + 2 L-methionine + 2 CO2 [RHEA:15425]

Sub-pathway: protoporphyrinogen-IX from coproporphyrinogen-III (O2 route)
Step 1 of 1: coproporphyrinogen oxidase (EC 1.3.3.3). Genes: hemF (GR156_14270, A0A6N8TFR6)
  coproporphyrinogen III + O2 + 2 H(+) = protoporphyrinogen IX + 2 CO2 + 2 H2O [RHEA:18257]

Sub-pathway: protoporphyrin-IX from protoporphyrinogen-IX
Step 1 of 1. Genes: hemJ (GR156_10705, A0A6N8TI18)
  protoporphyrinogen IX + 3 A = protoporphyrin IX + 3 AH2 [RHEA:62000]
